One subsystem of AGORA2 Corynebacterium argentoratense DSM 44202, a genome-scale metabolic model of Corynebacterium argentoratense DSM 44202, version 2.01: 9 reactions and 7 genes.

- ATP + Nicotinamide adenine dinucleotide → ADP + proton + Nicotinamide adenine dinucleotide phosphate in the cytosol. NAD Kinase (EC 2.7.1.23), encoded by CARG_RS04340.
- dTTP + Nicotinamide adenine dinucleotide → dTDP + proton + Nicotinamide adenine dinucleotide phosphate in the cytosol. NAD kinase (dTTP) (EC 2.7.1.23), encoded by CARG_RS04340.
- hydrogenphosphate + N-Ribosylnicotinamide ⇌ proton + Nicotinamide + alpha-D-Ribose 1-phosphate in the cytosol. Purine-Nucleoside Phosphorylase (EC 2.4.2.-, 2.4.2.1), encoded by CARG_RS07600.
- Water + Nicotinamide → Nicotinate + Ammonium in the cytosol. nicotinamidase (EC 3.5.1.19), encoded by CARG_RS08375.
- proton + Nicotinate + 5-Phospho-alpha-D-ribose 1-diphosphate → Nicotinate D-ribonucleotide + Diphosphate in the cytosol. NAPRTase (EC 2.4.2.11), encoded by CARG_RS01495.
- ATP + proton + Nicotinate D-ribonucleotide → Deamino-NAD+ + Diphosphate in the cytosol. Nicotinate-Nucleotide Adenylyltransferase (EC 2.7.7.1, 2.7.7.18), encoded by nadD.
- ATP + Deamino-NAD+ + Ammonium → AMP + proton + Nicotinamide adenine dinucleotide + Diphosphate in the cytosol. NAD synthase (nh3) (EC 6.3.1.5, 6.3.5.1), encoded by nadE.
- 5,6-Dimethylbenzimidazole + Nicotinate D-ribonucleotide → N1-(5-Phospho-alpha-D-ribosyl)-5,6-dimethylbenzimidazole + proton + Nicotinate in the cytosol. Nicotinate-nucleotide dimethylbenzimidazole phosphoribosyltransferase (EC 2.4.2.21), encoded by cobT.
- proton + Nicotinate + alpha-D-Ribose 1-phosphate ⇌ Nicotinate D-ribonucleoside + hydrogenphosphate in the cytosol. nucleotide phosphatase (EC 2.4.2.1), encoded by CARG_RS07600.

Subsystem: NAD metabolism